293424.7 (emmamglass/bacterialvaginosis_interactions): Sphingolipid metabolism
Organism: uncultured Gardnerella sp.
4 reactions and 7 genes.
The model file names no subsystems; reactions are grouped by the subsystem or pathway that their identifiers have in BiGG, VMH, KEGG or MetaCyc, so a group may be only a fragment of its pathway.
Identifiers like vir:X953_15095 are KEGG genes, often of other species, which seem to stand in for this genome's matching genes.

reaction | equation | compartment | EC | gene rule | PMID
Sulfatide sulfohydrolase | Sulfatide + H2O <=> Sulfate + H+ + Cerebroside | cytosol | 3.1.6.1, 3.1.6.8 | vir:X953_15095 | -
Acylneuraminyl hydrolase | Cerebroside + 5-acetamido-3,5-dideoxy-D-glycero-beta-D-galacto-non-2-ulopyranosonate <=> GM4 + H2O | cytosol | 3.2.1.18 | avu:BK816_02270 or bln:Blon_2348 | -
R06099 | LacCer + H2O <=> alpha-D-Galactose + Glucocerebroside | cytosol | 3.2.1.23 | stv:V470_03170 or bbi:BBIF_0507 or lrs:PX52LOC_03356 or alus:STSP2_02529 | -
Sphinganine-1-phosphate pamlmitaldehyde-lyase | Sphinganine 1-phosphate <=> Phosphoethanolamine + Hexadecanal | cytosol | 4.1.2.27 | - | -

Genes: avu:BK816_02270, bln:Blon_2348, vir:X953_15095, stv:V470_03170, bbi:BBIF_0507, lrs:PX52LOC_03356, alus:STSP2_02529